A KEGG organism pathway
Organism: Oxalobacter aliiformigenes (Prokaryotes > Bacteria > Betaproteobacteria > Oxalobacter)
The steps and any description are KEGG's general ones. This genome's genes are matched to them by orthology.

Reaction sequence 1:
Step 1: Pyruvate + Thiamin diphosphate => 2-(alpha-Hydroxyethyl)thiamine diphosphate. Pyruvate + Thiamin diphosphate <=> 2-(alpha-Hydroxyethyl)thiamine diphosphate + CO2 (R00014, EC 1.2.4.1). Catalysed by pyruvate dehydrogenase E1 component: aceE (NB647_02060).
Step 2: 2-(alpha-Hydroxyethyl)thiamine diphosphate + Enzyme N6-(lipoyl)lysine <=> [Dihydrolipoyllysine-residue acetyltransferase] S-acetyldihydrolipoyllysine + Thiamin diphosphate (R03270, EC 1.2.4.1). Catalysed by pyruvate dehydrogenase E1 component: aceE.
Step 3: [Dihydrolipoyllysine-residue acetyltransferase] S-acetyldihydrolipoyllysine => Acetyl-CoA + Enzyme N6-(dihydrolipoyl)lysine. Acetyl-CoA + Enzyme N6-(dihydrolipoyl)lysine <=> CoA + [Dihydrolipoyllysine-residue acetyltransferase] S-acetyldihydrolipoyllysine (R02569, EC 2.3.1.12). Catalysed by pyruvate dehydrogenase E2 component (dihydrolipoyllysine-residue acetyltransferase): aceF (NB647_02065).
Alternative to steps 1-3: Pyruvate => Acetyl-CoA. Pyruvate + CoA + NAD+ <=> Acetyl-CoA + CO2 + NADH + H+ (R00209, EC 1.2.1.104). Catalysed by pyruvate dehydrogenase E1 component: aceE; dihydrolipoyl dehydrogenase: lpdA (NB647_02070), lpdA (NB647_04400); pyruvate dehydrogenase E2 component (dihydrolipoyllysine-residue acetyltransferase): aceF.
Step 4: Enzyme N6-(dihydrolipoyl)lysine <=> Enzyme N6-(lipoyl)lysine. Enzyme N6-(dihydrolipoyl)lysine + NAD+ <=> Enzyme N6-(lipoyl)lysine + NADH + H+ (R07618, EC 1.8.1.4). Catalysed by dihydrolipoyl dehydrogenase: lpdA.

Reaction sequence 2:
Step 1: Octanoyl-[acp] => [Lipoyl-carrier protein E2]-N6-octanoyl-L-lysine. Octanoyl-[acp] + Lipoyl-carrier protein E2 <=> [Lipoyl-carrier protein E2]-N6-octanoyl-L-lysine + Acyl-carrier protein (R12427, EC 2.3.1.181). Catalysed by lipoyl(octanoyl) transferase: lipB (NB647_00945).
Step 2: [Lipoyl-carrier protein E2]-N6-octanoyl-L-lysine => Enzyme N6-(dihydrolipoyl)lysine. [Lipoyl-carrier protein E2]-N6-octanoyl-L-lysine + [Fe-S] cluster scaffold protein carrying a [4Fe-4S]2+ cluster + 2 S-Adenosyl-L-methionine + 2 Reduced [2Fe-2S] ferredoxin + 8 H+ <=> Enzyme N6-(dihydrolipoyl)lysine + [Fe-S] cluster scaffold protein + 2 Hydrogen sulfide + 4 Fe2+ + 2 L-Methionine + 2 5'-Deoxyadenosine + 2 Oxidized [2Fe-2S] ferredoxin (R12423, EC 2.8.1.8). Catalysed by lipoyl synthase: lipA (NB647_00940).
Step 3: From the substrate of step 1: Octanoyl-[acp] => [Glycine cleavage system H]-N6-octanoyl-L-lysine. Octanoyl-[acp] + Glycine cleavage system H <=> [Glycine cleavage system H]-N6-octanoyl-L-lysine + Acyl-carrier protein (R12428, EC 2.3.1.181). Catalysed by lipoyl(octanoyl) transferase: lipB.
Step 4: [Glycine cleavage system H]-N6-octanoyl-L-lysine => Dihydrolipoylprotein. [Glycine cleavage system H]-N6-octanoyl-L-lysine + [Fe-S] cluster scaffold protein carrying a [4Fe-4S]2+ cluster + 2 S-Adenosyl-L-methionine + 2 Reduced [2Fe-2S] ferredoxin + 8 H+ <=> Dihydrolipoylprotein + [Fe-S] cluster scaffold protein + 2 Hydrogen sulfide + 4 Fe2+ + 2 L-Methionine + 2 5'-Deoxyadenosine + 2 Oxidized [2Fe-2S] ferredoxin (R12424, EC 2.8.1.8). Catalysed by lipoyl synthase: lipA.

Further reactions:
Dihydrolipoylprotein <=> Lipoylprotein. Dihydrolipoylprotein + NAD+ <=> Lipoylprotein + NADH + H+ (R03815, EC 1.8.1.4). Catalysed by dihydrolipoyl dehydrogenase: lpdA.
2-Oxoglutarate + Thiamin diphosphate => 3-Carboxy-1-hydroxypropyl-ThPP. 2-Oxoglutarate + Thiamin diphosphate <=> 3-Carboxy-1-hydroxypropyl-ThPP + CO2 (R00621, EC 1.2.4.2). Catalysed by 2-oxoglutarate dehydrogenase E1 component: NB647_04390.
3-Carboxy-1-hydroxypropyl-ThPP + Enzyme N6-(lipoyl)lysine <=> [Dihydrolipoyllysine-residue succinyltransferase] S-succinyldihydrolipoyllysine + Thiamin diphosphate (R03316, EC 1.2.4.2). Catalysed by 2-oxoglutarate dehydrogenase E1 component: NB647_04390.
[Dihydrolipoyllysine-residue succinyltransferase] S-glutaryldihydrolipoyllysine => Enzyme N6-(dihydrolipoyl)lysine + Glutaryl-CoA. Glutaryl-CoA + Enzyme N6-(dihydrolipoyl)lysine <=> CoA + [Dihydrolipoyllysine-residue succinyltransferase] S-glutaryldihydrolipoyllysine (R02571, EC 2.3.1.61). Catalysed by 2-oxoglutarate dehydrogenase E2 component (dihydrolipoamide succinyltransferase): odhB (NB647_04395).
[Dihydrolipoyllysine-residue succinyltransferase] S-succinyldihydrolipoyllysine => Succinyl-CoA + Enzyme N6-(dihydrolipoyl)lysine. Succinyl-CoA + Enzyme N6-(dihydrolipoyl)lysine <=> CoA + [Dihydrolipoyllysine-residue succinyltransferase] S-succinyldihydrolipoyllysine (R02570, EC 2.3.1.61). Catalysed by 2-oxoglutarate dehydrogenase E2 component (dihydrolipoamide succinyltransferase): odhB.

This pathway is Lipoic acid metabolism - Oxalobacter aliiformigenes.
KEGG pathway oal00785
Class: Metabolism > Metabolism of cofactors and vitamins

Modules complete in this genome:
Pyruvate oxidation, pyruvate => acetyl-CoA (M00307)
Lipoic acid biosynthesis, plants and bacteria, octanoyl-ACP => dihydrolipoyl-E2/H (M00881)
